Organism: Roseateles puraquae. Proteins placed by automatic annotation (unreviewed entries).

Other members. Genes: fahA (CDO81_13865, A0A254N692)

Pathway: L-phenylalanine degradation (amino-acid degradation) in Roseateles puraquae.
